Carbohydrate-active enzymes of one genome, by CAZy family (locus or protein name [GenBank protein]).
Glycoside Hydrolases (GH) in 56 proteins; GlycosylTransferases (GT) in 34 proteins; Carbohydrate Esterases (CE) in 1 proteins; Auxiliary Activitys (AA) in 1 proteins; Carbohydrate-Binding Modules (CBM) in 8 proteins

GH1 (11): JDM1_1173 (Pbg3) [ACT62060.1]; JDM1_2229 (Pbg4) [ACT63116.1]; JDM1_2899 (BgL) [ACT63785.1]; JDM1_0756 (Pbg2) [ACT61643.1]; JDM1_2814 (Pbg9) [ACT63700.1]; JDM1_2802 (Pbg8) [ACT63688.1]; JDM1_0370 (Pbg1) [ACT61259.1]; JDM1_2230 (Pbg5) [ACT63117.1]; JDM1_2411 (Pbg6) [ACT63298.1]; JDM1_2815 (Pbg10) [ACT63701.1]; JDM1_2504 (Pbg1) [ACT63390.1]
GH2 (1): JDM1_2775 (LacL) [ACT63661.1]
GH4 (2): JDM1_2890 [ACT63776.1]; JDM1_2894 [ACT63780.1]
GH13 (9): JDM1_2910 (DexB) [ACT63796.1]; JDM1_2578 (Agl4) [ACT63464.1]; JDM1_0181 (Agl3) [ACT61070.1]; JDM1_0168 (Amy2) [ACT61057.1]; JDM1_0163 (Agl1) [ACT61052.1]; JDM1_0235 (TreA) [ACT61124.1]; JDM1_0023 (Amy1) [ACT60912.1]; JDM1_0178 (Agl2) [ACT61067.1]; JDM1_2897 (Agl6) [ACT63783.1]
GH20 (1): JDM1_2914 [ACT63800.1]
GH25 (5): JDM1_0952 (LyS) [ACT61839.1]; JDM1_1486 [ACT62373.1]; JDM1_2256 [ACT63143.1]; JDM1_0520 (fragment) [ACT61409.1]; JDM1_2466 (fragment) [ACT63352.1]
GH25+CBM50 (1): JDM1_1002 [ACT61889.1]
GH31 (1): JDM1_2821 (Agl5) [ACT63707.1]
GH32 (1): JDM1_0176 (SacA) [ACT61065.1]
GH36 (2): JDM1_2777 (MelA) [ACT63663.1]; JDM1_0174 (MelA) [ACT61063.1]
GH38 (2): JDM1_2901 [ACT63787.1]; JDM1_2593 (fragment) [ACT63479.1]
GH42 (1): JDM1_2762 (LacA) [ACT63648.1]
GH65 (4): JDM1_0026 (Map1) [ACT60915.1]; JDM1_0170 (Map2) [ACT61059.1]; JDM1_1453 (Map3) [ACT62340.1]; JDM1_2818 (Map4) [ACT63704.1]
GH73 (3): JDM1_0935 (Acm1) [ACT61822.1]; JDM1_2121 (Acm2) [ACT63008.1]; JDM1_2516 [ACT63402.1]
GH78 (2): JDM1_2764 (Ram1) [ACT63650.1]; JDM1_2766 (Ram2) [ACT63652.1]
GH85+CBM32 (1): JDM1_0171 [ACT61060.1]
GH92 (1): JDM1_2904 [ACT63790.1]
GH125 (1): JDM1_2902 [ACT63788.1]
GH170 (3): JDM1_2813 [ACT63699.1]; JDM1_2220 [ACT63107.1]; JDM1_2801 [ACT63687.1]
GT2 (11): JDM1_1730 [ACT62617.1]; JDM1_1278 (Ica1) [ACT62165.1]; JDM1_1195 [ACT62082.1]; JDM1_1022 (WelF) [ACT61909.1]; JDM1_1025 [ACT61912.1]; JDM1_1795 (Ica2) [ACT62682.1]; JDM1_2176 (Ica3) [ACT63063.1]; JDM1_1482 (fragment) [ACT62369.1]; JDM1_1537 [ACT62424.1]; JDM1_1757 (Cps4I) [ACT62644.1]; JDM1_2234 [ACT63121.1]
GT4 (14): JDM1_2011 (Tage4) [ACT62898.1]; JDM1_2282 (Tage6) [ACT63169.1]; JDM1_1760 (Cps4F) [ACT62647.1]; JDM1_1099 (Tage1) [ACT61986.1]; JDM1_1078 [ACT61965.1]; JDM1_2280 (Tage5) [ACT63167.1]; JDM1_1018 [ACT61905.1]; JDM1_1026 (Cps1B) [ACT61913.1]; JDM1_1079 [ACT61966.1]; JDM1_1106 (Tage2) [ACT61993.1]; JDM1_1759 (Cps4G) [ACT62646.1]; JDM1_2131 [ACT63018.1]; JDM1_1107 (fragment) [ACT61994.1]; JDM1_1108 (fragment) [ACT61995.1]
GT5 (1): JDM1_0021 (GlgA) [ACT60910.1]
GT26 (1): JDM1_0461 (TagA) [ACT61350.1]
GT28 (1): JDM1_1838 (MurG) [ACT62725.1]
GT35 (1): JDM1_0022 (GlgP) [ACT60911.1]
GT51 (2): JDM1_1182 (Pbp2A) [ACT62069.1]; JDM1_1473 [ACT62360.1]
GT119 (2): JDM1_1793 (FtsW) [ACT62680.1]; JDM1_1969 (Roda2) [ACT62856.1]
GT125 (1): JDM1_1027 [ACT61914.1]
CE9 (1): JDM1_0459 (NagA) [ACT61348.1]
AA10 (1): JDM1_1428 [ACT62315.1]
CBM34+GH13 (1): JDM1_2211 [ACT63098.1]
CBM48+GH13 (1): JDM1_0018 (GlgB) [ACT60907.1]
CBM50 (1): JDM1_2284 [ACT63171.1]
CBM50+CBM50 (1): JDM1_1813 [ACT62700.1]
CBM50+GHnc (2): JDM1_0268 [ACT61157.1]; JDM1_2414 [ACT63301.1]

The entry described above is Lactiplantibacillus plantarum JDM1.